GMP biosynthesis in Marinobacter nanhaiticus D15-8W

Class: Purine metabolism. Proteins placed by automatic annotation (unreviewed entries).

Sub-pathway: GMP from XMP (L-Gln route)
Step 1 of 1: GMP synthase (glutamine-hydrolyzing) (EC 6.3.5.2). Genes: guaA (J057_23300, N6WTK6)
  XMP + L-glutamine + ATP + H2O = GMP + L-glutamate + AMP + diphosphate + 2 H(+) [RHEA:11680]
